# Protein modification > targeting peptide maturation > mitochondrion > MPP mitochondrial signal peptidase heterodimer

Organism: Chlamydomonas reinhardtii
Source: MapMan bin assignment (PLAZA 5.0)

Protein modification > targeting peptide maturation > mitochondrion > MPP mitochondrial signal peptidase heterodimer > subunit alpha (1):
CHLRE_17g722800v5

Protein modification > targeting peptide maturation > mitochondrion > MPP mitochondrial signal peptidase heterodimer > subunit beta (1):
CHLRE_12g523850v5

Identifier: 18.11.2.2
Parent bin: Protein modification > targeting peptide maturation > mitochondrion
Child terms with annotated genes: Protein modification > targeting peptide maturation > mitochondrion > MPP mitochondrial signal peptidase heterodimer > subunit alpha (1); Protein modification > targeting peptide maturation > mitochondrion > MPP mitochondrial signal peptidase heterodimer > subunit beta (1)
